# Acylcarnitine (3E,5Z,11Z)-Pentadeca-3,5,11-trienedioylcarnitine (SMP0124240, PW125696)

Organism: Homo sapiens
Category: Metabolite Pathway / Metabolic

## Summary
(3E,5Z,11Z)-Pentadeca-3,5,11-trienedioylcarnitine is an acylcarnitine. The general role of acylcarnitines is to transport acyl-groups, organic acids and fatty acids, from the cytoplasm into the mitochondria so that they can be broken down to produce energy. As part of this process, (3E,5Z,11Z)-pentadeca-3,5,11-trienedioic acid is first transported into the cell via the long-chain fatty acid transport protein 1 (FATP1). Once inside the cell it undergoes a reaction to form an acyl-CoA derivative called (3E,5Z,11Z)-pentadeca-3,5,11-trienedioyl-CoA. This reaction is facilitated by the long-chain fatty-acid CoA ligase 1 protein, which adds a CoA moiety to appropriate acyl groups. Many acyl-CoA groups will then further react with other zwitterionic compounds such as carnitine (to form acylcarnitines) and amino acids (to form acyl amides). The carnitine needed to form acylcarnitines inside the cell is transported into the cell by the organic cation/carnitine transporter 2. In forming an acylcarnitine derivative, (3E,5Z,11Z)-pentadeca-3,5,11-trienedioyl-CoA reacts with L-carnitine to form (3E,5Z,11Z)-pentadeca-3,5,11-trienedioylcarnitine. This reaction is catalyzed by carnitine O-palmitoyltransferase. This enzyme resides in the mitochondrial outer membrane. While this reaction takes place, the (3E,5Z,11Z)-pentadeca-3,5,11-trienedioylcarnitine is moved into the mitochondrial intermembrane space. Following the reaction, the newly synthesized acylcarnitine is transported into the mitochondrial matrix by a mitochondrial carnitine/acylcarnitine carrier protein found in the mitochondrial inner membrane. Once in the matrix, (3E,5Z,11Z)-pentadeca-3,5,11-trienedioylcarnitine can react with the carnitine O-palmitoyltransferase 2 enzyme found in the mitochondrial inner membrane to once again form (3E,5Z,11Z)-pentadeca-3,5,11-trienedioyl-CoA and L-carnitine. (3E,5Z,11Z)-Pentadeca-3,5,11-trienedioyl-CoA then enters into the mitochondrial beta-oxidation pathway to form aceytl-CoA. Acetyl-CoA can go on to enter the TCA cycle, or it can react with L-carnitine to form L-acetylcarnitine in a reaction catalyzed by Carnitine O-acetyltransferase. This reaction can occur in both directions, and L-acetylcarnitine and CoA can react to form acetyl-CoA and L-carnitine in certain circumstances. Finally, acetyl-CoA in the cytosol can be catalyzed by acetyl-CoA carboxylase 1 to form malonyl-CoA, which inhibits the action of carnitine O-palmitoyltransferase 1, thereby preventing (3E,5Z,11Z)-pentadeca-3,5,11-trienedioylcarnitine from forming and thereby preventing it from being transported into the mitochondria.

## Reactions among these elements
1. Malonyl-CoA => Acetyl-CoA + Carbon dioxide; enzyme: Malonyl-CoA decarboxylase, mitochondrial (MLYCD)
2. Acetyl-CoA + L-Carnitine <=> L-Acetylcarnitine + Coenzyme A; enzyme: Carnitine O-acetyltransferase (CRAT)
3. L-Acetylcarnitine + L-Carnitine => Acetyl-CoA + Coenzyme A; enzyme: Carnitine O-acetyltransferase (CRAT)
4. Acetyl-CoA => Malonyl-CoA; enzyme: Acetyl-CoA carboxylase 1 (ACACA)

## Proteins
Carnitine O-palmitoyltransferase 1, liver isoform (CPT1A, P50416); Long-chain fatty acid transport protein 1 (SLC27A1, Q6PCB7); Mitochondrial carnitine/acylcarnitine carrier protein (SLC25A20, O43772); Long-chain-fatty-acid--CoA ligase 1 (ACSL1, P33121); Acetyl-CoA carboxylase 1 (ACACA, Q13085); Malonyl-CoA decarboxylase, mitochondrial (MLYCD, O95822); Carnitine O-palmitoyltransferase 2, mitochondrial (CPT2, P23786); Carnitine O-acetyltransferase (CRAT, P43155); Transporter

## Genes in the diagram
SLC22A5

## Compounds and other labels in the diagram
Acetyl-CoA; Adenosine monophosphate; Adenosine triphosphate; Biotin; Carbon dioxide; Coenzyme A; Fatty Acids; L-Acetylcarnitine; L-Carnitine; Magnesium; Malonyl-CoA; Manganese; Pyrophosphate

## References
PMID 1607358, PMID 8584017, PMID 14702039, PMID 12189492, PMID 7892212